Phospholipid biosynthesis in Dermatobacter hominis Kera-3

Genome GCF_020715685.1 (Actinomycetota); 5 of 8 orthologous groups present.

- PlsC, 1-acyl-sn-glycerol-3-phosphate acyltransferase (COG0204; EC 2.3.1.51): LH044_RS00710 (WP_227757879.1, 307 aa), LH044_RS01060 (WP_227757945.1, 333 aa), LH044_RS01710 (WP_227758067.1, 223 aa), LH044_RS04325 (WP_227758573.1, 493 aa), LH044_RS09085 (WP_227759709.1, 318 aa), LH044_RS14825 (WP_227756361.1, 270 aa)
- CdsA, CDP-diglyceride synthetase (COG0575; EC 2.7.7.41): LH044_RS04840 (WP_227758665.1, 570 aa)
- Cls, Phosphatidylserine/phosphatidylglycerophosphate/cardiolipin synthase (COG1502; EC 2.7.8.8): LH044_RS20765 (WP_227757548.1, 522 aa)
- PgsA, Phosphatidylglycerophosphate synthase (COG0558; EC 2.7.8.5): LH044_RS01085 (WP_227757950.1, 232 aa), LH044_RS02085 (WP_227758141.1, 217 aa), LH044_RS04615 (WP_227758627.1, 191 aa)
- PgpB, Membrane-associated phospholipid phosphatase (COG0671; EC 3.1.3.27): LH044_RS04185 (WP_227758546.1, 234 aa), LH044_RS05380 (WP_227758772.1, 174 aa)
Not found in this genome: PlsB (COG2937), Psd (COG0688), PgpA (COG1267)
